One subsystem of EMBL GEMs Acidovorax temperans KY4, a genome-scale metabolic model of Acidovorax temperans KY4: 37 reactions and 37 genes.
The model file names no subsystems; reactions are grouped by the subsystem or pathway that their identifiers have in BiGG, VMH, KEGG or MetaCyc, so a group may be only a fragment of its pathway.

1. Calcium / sodium antiporter (1:1)
   Calcium [cytosol] + Sodium [periplasm] ⇌ Sodium [cytosol] + Calcium [periplasm]
   Genes: WP_044396760.1

2. Chloride transport out via proton antiport (2:1) (periplasm)
   H+ [cytosol] + 2 Chloride [periplasm] → 2 Chloride [cytosol] + H+ [periplasm]

3. Cuprous Oxidase (Cu+1), EC 1.16.3
   4 Cu+ + 4 H+ + O2 → 4 Cu2+ + 2 H2O  (periplasm)
   Genes: WP_044401767.1

4. Copper transport in via permease (no H+)
   Cu2+ [periplasm] → Cu2+ [cytosol]

5. FMNH2-dependent monooxygenase, EC 1.14.14.5
   Reduced FMN + Isethionic acid + O2 → FMN + Glycolaldehyde + H+ + H2O + Sulfite  (cytosol)
   Genes: WP_044400568.1

6. FMNH2-dependent monooxygenase (methanesulfonate), EC 1.14.14.5
   Reduced FMN + Methanesulfonate + O2 → Formaldehyde + FMN + H+ + H2O + Sulfite  (cytosol)
   Genes: WP_044400568.1

7. FMNH2-dependent monooxygenase (ethanesulfonate)
   Ethanesulfonate + Reduced FMN + O2 → Acetaldehyde + FMN + H+ + H2O + Sulfite  (cytosol)
   Genes: WP_044400568.1

8. FMNH2-dependent monooxygenase (butanesulfonate), EC 1.14.14.5
   Butanesulfonate + Reduced FMN + O2 → Butanal + FMN + H+ + H2O + Sulfite  (cytosol)
   Genes: WP_044400568.1

9. FMNH2-dependent monooxygenase (sulfoacetate)
   Reduced FMN + O2 + Sulfoacetate → FMN + Glyoxylate + H+ + H2O + Sulfite  (cytosol)
   Genes: WP_044400568.1

10. Iron (II) transport via ABC system (periplasm)
   ATP [cytosol] + H2O [cytosol] + Fe2+ [periplasm] → ADP [cytosol] + Fe2+ [cytosol] + H+ [cytosol] + Phosphate [cytosol]
   Genes: WP_044399994.1 or WP_044400631.1

11. Fe-enterobactin transport via ABC system (periplasm), EC 3.6.3.34
   ATP [cytosol] + H2O [cytosol] + Fe-enterobactin [periplasm] → ADP [cytosol] + Fe-enterobactin [cytosol] + H+ [cytosol] + Phosphate [cytosol]

12. Fe-enterobactin reduction (Fe(III)-unloading)
   FADH2 + 2 Fe-enterobactin → 2 Enterochelin + FAD + 2 Fe2+ + 2 H+  (cytosol)

13. Enterochelin transport (secretion periplasm)
   Enterochelin [periplasm] + H+ [periplasm] → H+ [cytosol] + Enterochelin [extracellular space]
   Genes: WP_044396840.1 or WP_044402585.1

14. Ferroxidase, EC 1.16.3.1
   4 Fe2+ + 4 H+ + O2 → 4 Fe3+ + 2 H2O  (periplasm)
   Genes: WP_044401767.1

15. Iron (III) transport via ABC system (periplasm to cytoplasm), EC 3.6.3.30
   ATP [cytosol] + H2O [cytosol] + Fe3+ [periplasm] → ADP [cytosol] + Fe3+ [cytosol] + H+ [cytosol] + Phosphate [cytosol]
   Genes: WP_044398867.1 and WP_044400383.1 and WP_044401220.1

16. Magnesium (+2) transport in via diffusion
   Magnesium [periplasm] → Magnesium [cytosol]
   Genes: WP_044399042.1

17. Magnesium (Mg+2) ABC transporter (ubtake, periplasm), EC 3.6.3.2
   ATP [cytosol] + H2O [cytosol] + Magnesium [periplasm] → ADP [cytosol] + H+ [cytosol] + Magnesium [cytosol] + Phosphate [cytosol]
   Genes: WP_044397065.1 or WP_084601098.1

18. Manganese (Mn+2) transport out via proton antiport (periplasm)
   Mn2+ [cytosol] + H+ [periplasm] → H+ [cytosol] + Mn2+ [periplasm]
   Genes: WP_044401847.1

19. Molybdate transport via ABC system (periplasm), EC 3.6.3.29
   ATP [cytosol] + H2O [cytosol] + Molybdate [periplasm] → ADP [cytosol] + H+ [cytosol] + Molybdate [cytosol] + Phosphate [cytosol]
   Genes: (WP_044398245.1 and WP_044398247.1 and WP_044398249.1) or (WP_044398245.1 and WP_044398249.1 and WP_044400386.1) or (WP_044395175.1 and WP_044395177.1 and WP_044395179.1 and WP_044400577.1)

20. Sodium proton antiporter (H:NA is 2) (periplasm)
   Sodium [cytosol] + 2 H+ [periplasm] → 2 H+ [cytosol] + Sodium [periplasm]
   Genes: WP_084601127.1

21. Sodium transport out via proton antiport (cytoplasm to periplasm)
   Sodium [cytosol] + H+ [periplasm] → H+ [cytosol] + Sodium [periplasm]
   Genes: WP_044396110.1

22. Ammonia reversible transport (periplasm)
   Ammonium [periplasm] ⇌ Ammonium [cytosol]
   Genes: WP_044397148.1 (can also be spontaneous)

23. Nitrate transport in via nitrite antiport (periplasm)
   Nitrite [cytosol] + Nitrate [periplasm] → Nitrate [cytosol] + Nitrite [periplasm]
   Genes: WP_044397309.1

24. O2 transport via diffusion (periplasm)
   O2 [periplasm] ⇌ O2 [cytosol]
   Genes: none (spontaneous)

25. Phosphate reversible transport via symport (periplasm)
   H+ [periplasm] + Phosphate [periplasm] ⇌ H+ [cytosol] + Phosphate [cytosol]
   Genes: WP_044395968.1

26. Phosphate transport via ABC system (uptake, periplasm), EC 3.6.3.27
   ATP [cytosol] + H2O [cytosol] + Phosphate [periplasm] → ADP [cytosol] + H+ [cytosol] + 2 Phosphate [cytosol]
   Genes: WP_044396837.1 and pstA [WP_044396838_1] and WP_044396839.1 and WP_044396840.1

27. Sulfate transport via ABC system (periplasm), EC 3.6.3.25
   ATP [cytosol] + H2O [cytosol] + Sulfate [periplasm] → ADP [cytosol] + H+ [cytosol] + Phosphate [cytosol] + Sulfate [cytosol]
   Genes: (WP_044398245.1 and WP_044398247.1 and WP_044398249.1) or (WP_044398245.1 and WP_044398249.1 and WP_044400386.1) or (WP_044395175.1 and WP_044395177.1 and WP_044395179.1 and WP_044400577.1)

28. Thiosulfate transport via ABC system (periplasm), EC 3.6.3.25
   ATP [cytosol] + H2O [cytosol] + Thiosulfate [periplasm] → ADP [cytosol] + H+ [cytosol] + Phosphate [cytosol] + Thiosulfate [cytosol]
   Genes: WP_044395175.1 and WP_044395177.1 and WP_044395179.1 and WP_044400577.1

29. Cobalt (Co+2) transport out via proton antiport (periplasm)
   Co2+ [cytosol] + H+ [periplasm] → H+ [cytosol] + Co2+ [periplasm]
   Genes: WP_044401847.1

30. Cobalt transport in via permease (no H+)
   Co2+ [periplasm] → Co2+ [cytosol]
   Genes: WP_044399042.1

31. Potassium ABC transporter (periplasm), EC 3.6.3.12
   ATP [cytosol] + H2O [cytosol] + Potassium [periplasm] → ADP [cytosol] + H+ [cytosol] + Potassium [cytosol] + Phosphate [cytosol]
   Genes: WP_044394817.1 and WP_044394819.1 and WP_044394820.1

32. Potassium transport out via proton antiport (periplasm)
   Potassium [cytosol] + H+ [periplasm] → H+ [cytosol] + Potassium [periplasm]
   Genes: WP_044396110.1 or WP_044396166.1 or WP_044397987.1 or WP_044402046.1

33. Potassium transport in via proton symport (periplasm)
   H+ [periplasm] + Potassium [periplasm] → H+ [cytosol] + Potassium [cytosol]
   Genes: WP_044398103.1

34. Nickle (Ni+2) transport out via proton antiport (periplasm)
   Nickel [cytosol] + H+ [periplasm] → H+ [cytosol] + Nickel [periplasm]
   Genes: WP_044401847.1

35. Nickel (+2) transport in via permease (no H+)
   Nickel [periplasm] → Nickel [cytosol]
   Genes: WP_044399042.1

36. Zinc (Zn+2) transport out via proton antiport (periplasm)
   Zinc [cytosol] + H+ [periplasm] → H+ [cytosol] + Zinc [periplasm]
   Genes: WP_044401847.1

37. Zinc transport in via permease (no H+)
   Zinc [periplasm] → Zinc [cytosol]

Subsystem: Inorganic Ion Transport and Metabolism